Lipoprotein biosynthesis (diacylglyceryl transfer) in Clostridium fessum

Class: Protein modification. Proteins placed by automatic annotation (unreviewed entries).

Member: phosphatidylglycerol--prolipoprotein diacylglyceryl transferase (EC 2.5.1.145). Genes: lgt (C7U56_03335, A0A2T3FUK2)
  L-cysteinyl-[prolipoprotein] + a 1,2-diacyl-sn-glycero-3-phospho-(1'-sn-glycerol) = an S-1,2-diacyl-sn-glyceryl-L-cysteinyl-[prolipoprotein] + sn-glycerol 1-phosphate + H(+) [RHEA:56712]
